AGORA2 Bacteroides cellulosilyticus ERR1022414: Arginine and proline metabolism
Organism: Bacteroides cellulosilyticus ERR1022414
15 reactions and 16 genes.

- 5-Deoxyadenosine + H2O → 5-deoxyribose + Adenine in the cytosol. 5-deoxyadenosine nuclosidase, no gene assigned.
- N-acetyl-L-glutamate(2-) + ATP → N-acetyl-L-gamma-glutamyl phosphate(3-) + ADP in the cytosol. acetylglutamate kinase (EC 2.7.2.8), encoded by ERR1022414.contigs.RAST.CDS.411.
- N(2)-acetyl-L-ornithine + Carbamoyl phosphate → N-Acetyl-L-citrulline + phosphate in the cytosol. N-acetylornithine carbamoyltransferase (EC 2.1.3.9), encoded by ERR1022414.contigs.RAST.CDS.5250.
- N(2)-acetyl-L-ornithine + 2-Oxoglutarate ⇌ 2-acetamido-5-oxopentanoate + L-glutamate in the cytosol. acetylornithine transaminase (EC 2.6.1.11), encoded by ERR1022414.contigs.RAST.CDS.5317.
- ATP + L-glutamate → ADP + L-Glutamate 5-phosphate in the cytosol. glutamate 5-kinase (EC 2.7.2.11), encoded by ERR1022414.contigs.RAST.CDS.5268.
- L-Glutamate 5-phosphate + H+ + NADPH ⇌ L-Glutamate 5-semialdehyde + NADP+ + phosphate in the cytosol. Glutamate-5-semialdehyde dehydrogenase, reversible (EC 1.2.1.41), encoded by ERR1022414.contigs.RAST.CDS.5251.
- L-arginine + H+ → agmatinium(2+) + CO2 in the cytosol. arginine decarboxylase (EC 4.1.1.19), encoded by ERR1022414.contigs.RAST.CDS.410.
- agmatinium(2+) + H2O → N-Carbamoylputrescine + Ammonium in the cytosol. Agmantine deiminase (EC 3.5.3.12), encoded by ERR1022414.contigs.RAST.CDS.2706.
- 2-Oxoglutarate + erythro-4-hydroxy-L-glutamate(1-) → 4-hydroxy-2-oxoglutarate(2-) + L-glutamate in the cytosol. L-Erythro-4-Hydroxyglutamate:2-Oxoglutarate Aminotransferase (EC 2.6.1.1), encoded by ERR1022414.contigs.RAST.CDS.3319 or ERR1022414.contigs.RAST.CDS.3888 or ERR1022414.contigs.RAST.CDS.3195 or ERR1022414.contigs.RAST.CDS.1058 or ERR1022414.contigs.RAST.CDS.1131.
- 4-hydroxy-2-oxoglutarate(2-) ⇌ glyoxylate + Pyruvate in the cytosol. 2-dehydro-3-deoxy-phosphogluconate aldolase (EC 4.1.2.14), encoded by ERR1022414.contigs.RAST.CDS.6216 and ERR1022414.contigs.RAST.CDS.6216.
- 5-Methylthioadenosine + H2O → 5-Methylthio-D-ribose + Adenine in the cytosol. methylthioadenosine nucleosidase (EC 3.2.2.16), encoded by ERR1022414.contigs.RAST.CDS.5863 and ERR1022414.contigs.RAST.CDS.5863.
- NADP+ + L-proline ⇌ 1-Pyrroline-5-carboxylate + 2 H+ + NADPH in the cytosol. L-ProlineNADP+ 5-oxidoreductase (EC 1.5.1.2), encoded by ERR1022414.contigs.RAST.CDS.5316.
- NAD+ + L-proline → 1-Pyrroline-5-carboxylate + 2 H+ + NADH in the cytosol. L-ProlineNAD+ 5-Oxidoreductase (EC 1.5.1.2, 1.5.99.8), encoded by ERR1022414.contigs.RAST.CDS.5316.
- Acetyl-CoA + Spermidine → N(1)-acetylspermidinium(2+) + CoA + H+ in the cytosol. Spermidine acetyltransferase (EC 2.3.1.57), encoded by ERR1022414.contigs.RAST.CDS.1127.
- Acetyl-CoA + Spermidine → CoA + H+ + N(8)-acetylspermidinium(2+) in the cytosol. Spermidine acetyltransferase (N8) (EC 2.3.1.57, 2.6.1.29), encoded by ERR1022414.contigs.RAST.CDS.1127.

Genes: ERR1022414.contigs.RAST.CDS.411, ERR1022414.contigs.RAST.CDS.5250, ERR1022414.contigs.RAST.CDS.5317, ERR1022414.contigs.RAST.CDS.2706, ERR1022414.contigs.RAST.CDS.410, ERR1022414.contigs.RAST.CDS.6216, ERR1022414.contigs.RAST.CDS.3319, ERR1022414.contigs.RAST.CDS.3888, ERR1022414.contigs.RAST.CDS.3195, ERR1022414.contigs.RAST.CDS.1058, ERR1022414.contigs.RAST.CDS.1131, ERR1022414.contigs.RAST.CDS.5251, ERR1022414.contigs.RAST.CDS.5268, ERR1022414.contigs.RAST.CDS.5863, ERR1022414.contigs.RAST.CDS.5316, ERR1022414.contigs.RAST.CDS.1127